One subsystem of EMBL GEMs Erythrobacter atlanticus s21 N3, a genome-scale metabolic model of Erythrobacter atlanticus s21 N3: 29 reactions and 11 genes.
The model file names no subsystems; reactions are grouped by the subsystem or pathway that their identifiers have in BiGG, VMH, KEGG or MetaCyc, so a group may be only a fragment of its pathway.

reaction | equation | compartment | EC | gene rule | PMID
Acetaldehyde reversible transport | Acetaldehyde [extracellular space] <-> Acetaldehyde [cytosol] | several | - | none (spontaneous) | -
L alanine reversible transport via proton symport | L-Alanine [extracellular space] + H+ [extracellular space] <-> L-Alanine [cytosol] + H+ [cytosol] | several | - | WP_048886415.1 | -
Alanine-Sodium symporter | L-Alanine [extracellular space] + Sodium [extracellular space] -> L-Alanine [cytosol] + Sodium [cytosol] | several | - | WP_048886415.1 | -
L arganine reversible transport via proton symport | L-Arginine [extracellular space] + H+ [extracellular space] -> L-Arginine [cytosol] + H+ [cytosol] | several | - | WP_063612734.1 | -
Benzoate transport (diffusion) | Benzoate [extracellular space] <-> Benzoate [cytosol] | several | - | none (spontaneous) | -
Choline transport via proton symport | Choline [extracellular space] + H+ [extracellular space] <-> Choline [cytosol] + H+ [cytosol] | several | - | WP_048884531.1 | -
CO2 transporter via diffusion | CO2 [extracellular space] <-> CO2 [cytosol] | several | - | none (spontaneous) | -
Deoxycytidine transport in via proton symport | Deoxycytidine [extracellular space] + H+ [extracellular space] -> Deoxycytidine [cytosol] + H+ [cytosol] | several | - | WP_082863745.1 | -
D lactate transport via proton symport | H+ [extracellular space] + D-Lactate [extracellular space] <-> H+ [cytosol] + D-Lactate [cytosol] | several | - | WP_082863884.1 | -
Ethanolamine transport via diffusion  extracellular | Ethanolamine [extracellular space] <-> Ethanolamine [cytosol] | several | - | - | -
Formate transport via diffusion | Formate [extracellular space] <-> Formate [cytosol] | several | - | - | -
Glycolate transport via proton symport, reversible | Glycolate [extracellular space] + H+ [extracellular space] <-> Glycolate [cytosol] + H+ [cytosol] | several | - | WP_082863884.1 | -
Glycine reversible transport via proton symport | Glycine [extracellular space] + H+ [extracellular space] <-> Glycine [cytosol] + H+ [cytosol] | several | - | WP_048886415.1 | -
H2O transport via diffusion | H2O [extracellular space] <-> H2O [cytosol] | several | - | none (spontaneous) | -
H2St | Hydrogen sulfide [extracellular space] <-> Hydrogen sulfide [cytosol] | several | - | none (spontaneous) | -
Hypoxanthine transport | Hypoxanthine [extracellular space] <-> Hypoxanthine [cytosol] | several | - | - | -
L-idonate transport via proton symport, reversible | H+ [extracellular space] + L-Idonate [extracellular space] <-> H+ [cytosol] + L-Idonate [cytosol] | several | 3.6.3 | - | -
Potassium reversible transport  via proton symport | H+ [extracellular space] + Potassium [extracellular space] -> H+ [cytosol] + Potassium [cytosol] | several | - | WP_082863723.1 | -
L lactate reversible transport via proton symport | H+ [extracellular space] + L-Lactate [extracellular space] <-> H+ [cytosol] + L-Lactate [cytosol] | several | - | WP_082863884.1 | -
Sodium proton antiporter  HNA is 11 | Sodium [cytosol] + H+ [extracellular space] -> H+ [cytosol] + Sodium [extracellular space] | several | - | WP_048885137.1 | -
Ammonia reversible transport | Ammonium [extracellular space] <-> Ammonium [cytosol] | several | - | WP_063612336.1 (can also be spontaneous) | -
NO transport (diffusion) | Nitric oxide [extracellular space] <-> Nitric oxide [cytosol] | several | - | - | -
O2 transport  diffusion | O2 [extracellular space] <-> O2 [cytosol] | several | - | none (spontaneous) | -
L proline reversible transport via proton symport | H+ [extracellular space] + L-Proline [extracellular space] <-> H+ [cytosol] + L-Proline [cytosol] | several | - | WP_048885430.1 | -
Na+/Proline-L symporter | Sodium [extracellular space] + L-Proline [extracellular space] -> Sodium [cytosol] + L-Proline [cytosol] | several | - | WP_048885430.1 | -
Pyridoxine transport via diffusion | Pyridoxine [extracellular space] <-> Pyridoxine [cytosol] | several | - | - | -
SO4t4 2 | 2 Sodium [extracellular space] + Sulfate [extracellular space] -> 2 Sodium [cytosol] + Sulfate [cytosol] | several | - | WP_048885538.1 | -
Succinate transport via proton symport | H+ [extracellular space] + Succinate [extracellular space] <-> H+ [cytosol] + Succinate [cytosol] | several | - | WP_048884905.1 | -
Uridine transport in via proton symport | H+ [extracellular space] + Uridine [extracellular space] -> H+ [cytosol] + Uridine [cytosol] | several | - | WP_082863745.1 | -

Genes: WP_048886415.1, WP_063612734.1, WP_048884531.1, WP_082863745.1, WP_082863884.1, WP_082863723.1, WP_048885137.1, WP_063612336.1, WP_048885430.1, WP_048885538.1, WP_048884905.1

Subsystem: Transport, extracellular